EMBL GEMs Siansivirga zeaxanthinifaciens CC SAMT 1: Glycine and Serine Metabolism
Organism: Siansivirga zeaxanthinifaciens CC SAMT 1
8 reactions and 8 genes.
The model file names no subsystems; reactions are grouped by the subsystem or pathway that their identifiers have in BiGG, VMH, KEGG or MetaCyc, so a group may be only a fragment of its pathway.

1. D-serine dehydrogenase (DSERDHr)
   NADP+ + D-Serine <-> 2-Aminomalonate semialdehyde + H+ + NADPH  (cytosol)
   Genes: WP_044637738.1

2. L-serine dehydrogenase (LSERDHr), EC 1.1.1.276
   NADP+ + L-Serine <-> 2-Aminomalonate semialdehyde + H+ + NADPH  (cytosol)
   Genes: WP_044637738.1

3. Glycine hydroxymethyltransferase, reversible (GHMT2r), EC 2.1.2.1
   L-Serine + 5,6,7,8-Tetrahydrofolate <-> Glycine + H2O + 5,10-Methylenetetrahydrofolate  (cytosol)
   Genes: WP_044638698.1

4. Glycine C-acetyltransferase (GLYAT), EC 2.3.1.37
   Acetyl-CoA + Glycine <-> L-2-Amino-3-oxobutanoate + CoA  (cytosol)
   Genes: WP_044639018.1 or WP_044639142.1

5. Glycerate kinase (GLYCK2), EC 2.7.1.31
   ATP + (R)-Glycerate -> D-Glycerate 2-phosphate + ADP + H+  (cytosol)

6. Phosphoglycerate dehydrogenase (PGCD), EC 1.1.1.95
   3-Phospho-D-glycerate + NAD+ -> 3-Phosphohydroxypyruvate + H+ + NADH  (cytosol)
   Genes: WP_044637687.1 or WP_044638732.1

7. Phosphoserine transaminase (PSERT), EC 2.6.1.52
   3-Phosphohydroxypyruvate + L-Glutamate -> 2-Oxoglutarate + O-Phospho-L-serine  (cytosol)
   Genes: WP_044638733.1

8. L-serine deaminase (SERD_L), EC 4.3.1.19
   L-Serine -> Ammonium + Pyruvate  (cytosol)
   Genes: WP_044639096.1